Organism: Beta vulgaris
Source: MapMan bin assignment (PLAZA 5.0)

Genes assigned to this bin (2):
- EL10Ac2g03827
- EL10Ac9g22948

MapMan bin: Protein biosynthesis > translation initiation > mRNA loading > mRNA unwinding factor (eIF4A)
Identifier: 17.4.2.1
Parent bin: Protein biosynthesis > translation initiation > mRNA loading
